CMP-3-deoxy-D-manno-octulosonate biosynthesis in Lautropia mirabilis ATCC 51599

Class: Nucleotide-sugar biosynthesis. Proteins placed by automatic annotation (unreviewed entries).

Sub-pathway: CMP-3-deoxy-D-manno-octulosonate from 3-deoxy-D-manno-octulosonate and CTP
Step 1 of 1: 3-deoxy-manno-octulosonate cytidylyltransferase (EC 2.7.7.38). Genes: kdsB (HMPREF0551_1225, E7RX12)
  3-deoxy-alpha-D-manno-oct-2-ulosonate + CTP = CMP-3-deoxy-beta-D-manno-octulosonate + diphosphate [RHEA:23448]
